Pantothenate and CoA biosynthesis - Zoogloeaceae bacteirum Par-f-2
KEGG pathway zpa00770
Organism: Zoogloeaceae bacteirum Par-f-2 (Prokaryotes > Bacteria > Betaproteobacteria > unclassified Zoogloeaceae)
Projected from a reference pathway through KEGG orthologs, so not all of it need apply to this organism.
Class: Metabolism > Metabolism of cofactors and vitamins

## Coenzyme A biosynthesis, pantothenate => CoA (module M00120, complete in this genome)
Step 1: Pantothenate => D-4'-Phosphopantothenate. ATP + Pantothenate <=> ADP + D-4'-Phosphopantothenate (R03018, EC 2.7.1.33). Catalysed by type III pantothenate kinase: C3497_02305.
Step 2: D-4'-Phosphopantothenate => (R)-4'-Phosphopantothenoyl-L-cysteine. CTP + D-4'-Phosphopantothenate + L-Cysteine <=> CMP + Diphosphate + (R)-4'-Phosphopantothenoyl-L-cysteine (R04231, EC 6.3.2.5). Catalysed by phosphopantothenoylcysteine decarboxylase / phosphopantothenate---cysteine ligase: coaBC (C3497_03325).
Step 3: (R)-4'-Phosphopantothenoyl-L-cysteine => Pantetheine 4'-phosphate. (R)-4'-Phosphopantothenoyl-L-cysteine <=> Pantetheine 4'-phosphate + CO2 (R03269, EC 4.1.1.36). Catalysed by phosphopantothenoylcysteine decarboxylase / phosphopantothenate---cysteine ligase: coaBC.
Step 4: Pantetheine 4'-phosphate <=> Dephospho-CoA. ATP + Pantetheine 4'-phosphate <=> Diphosphate + Dephospho-CoA (R03035, EC 2.7.7.3). Catalysed by pantetheine-phosphate adenylyltransferase: C3497_02580.
Step 5: Dephospho-CoA => CoA. ATP + Dephospho-CoA <=> ADP + CoA (R00130, EC 2.7.1.24). Catalysed by dephospho-CoA kinase: C3497_02290.

## Pantothenate biosynthesis, valine/L-aspartate => pantothenate (module M00119, partly present)
Step 1: L-Valine <=> 3-Methyl-2-oxobutanoic acid. L-Valine + 2-Oxoglutarate <=> 3-Methyl-2-oxobutanoic acid + L-Glutamate (R01214, EC 2.6.1.42). Catalysed by branched-chain amino acid aminotransferase: C3497_03190.
Step 2: 3-Methyl-2-oxobutanoic acid => 2-Dehydropantoate. 5,10-Methylenetetrahydrofolate + 3-Methyl-2-oxobutanoic acid + H2O <=> Tetrahydrofolate + 2-Dehydropantoate (R01226, EC 2.1.2.11). Catalysed by 3-methyl-2-oxobutanoate hydroxymethyltransferase: panB (C3497_05725).
Step 3: 2-Dehydropantoate <=> (R)-Pantoate. (R)-Pantoate + NADP+ <=> 2-Dehydropantoate + NADPH + H+ (R02472, EC 1.1.1.169). Catalysed by 2-dehydropantoate 2-reductase: C3497_06775.
Step 4: New starting compound: L-Aspartate => beta-Alanine. Reaction R00489. No gene is listed for this step.
Step 5: (R)-Pantoate + beta-Alanine => Pantothenate. ATP + (R)-Pantoate + beta-Alanine <=> AMP + Diphosphate + Pantothenate (R02473, EC 6.3.2.1). Catalysed by pantoate--beta-alanine ligase: C3497_05720.

## Further reactions
  3-Aminopropanal => beta-Alanine. 3-Aminopropanal + NAD+ + H2O <=> beta-Alanine + NADH + H+ (R00904, EC 1.2.1.3). Catalysed by aldehyde dehydrogenase (NAD+): C3497_03115.
  CoA + Apo-[acyl-carrier protein] => Acyl-carrier protein + Adenosine 3',5'-bisphosphate. CoA + Apo-[acyl-carrier protein] <=> Adenosine 3',5'-bisphosphate + Acyl-carrier protein (R01625, EC 2.7.8.7). Catalysed by holo-[acyl-carrier protein] synthase: C3497_05555.
  Pyruvate => (S)-2-Acetolactate. (S)-2-Acetolactate + CO2 <=> 2 Pyruvate (R00226, EC 2.2.1.6). Catalysed by acetolactate synthase I/II/III large subunit: C3497_05695, C3497_04025; acetolactate synthase I/III small subunit: C3497_05690, C3497_04030.
  (S)-2-Acetolactate => (R)-2,3-Dihydroxy-3-methylbutanoate. (R)-2,3-Dihydroxy-3-methylbutanoate + NADP+ <=> (S)-2-Acetolactate + NADPH + H+ (R04439, EC 1.1.1.86). Catalysed by ketol-acid reductoisomerase: C3497_05685.
  (R)-2,3-Dihydroxy-3-methylbutanoate => 3-Methyl-2-oxobutanoic acid. (R)-2,3-Dihydroxy-3-methylbutanoate <=> 3-Methyl-2-oxobutanoic acid + H2O (R04441, EC 4.2.1.9). Catalysed by dihydroxy-acid dehydratase: C3497_00500.
  Pantetheine => Pantetheine 4'-phosphate. ATP + Pantetheine <=> ADP + Pantetheine 4'-phosphate (R02971, EC 2.7.1.33). Catalysed by type III pantothenate kinase: C3497_02305.
  N-((R)-Pantothenoyl)-L-cysteine => (R)-4'-Phosphopantothenoyl-L-cysteine. ATP + N-((R)-Pantothenoyl)-L-cysteine <=> ADP + (R)-4'-Phosphopantothenoyl-L-cysteine (R04391, EC 2.7.1.33). Catalysed by type III pantothenate kinase: C3497_02305.

## Modules complete in this genome
  Valine/isoleucine biosynthesis, pyruvate => valine / 2-oxobutanoate => isoleucine (M00019)
  Coenzyme A biosynthesis, pantothenate => CoA (M00120)
